A KEGG organism pathway
Organism: Actinomadura citrea (Prokaryotes > Bacteria > Actinomycetota > Actinomadura)
Projected from a reference pathway through KEGG orthologs, so not all of it need apply to this organism.

[Genes]
OG979_25245: undecaprenyl/decaprenyl-phosphate alpha-N-acetylglucosaminyl 1-phosphate transferase [K02851; EC 2.7.8.33, 2.7.8.35]

Name of this pathway: Exopolysaccharide biosynthesis - Actinomadura citrea
KEGG pathway acir00543
Class: Metabolism > Glycan biosynthesis and metabolism
